Organism: Gracilibacillus halotolerans. Proteins placed by automatic annotation (unreviewed entries).

Sub-pathway: GMP from XMP (L-Gln route)
Step 1 of 1: GMP synthase (glutamine-hydrolyzing) (EC 6.3.5.2). Genes: guaA (GGQ92_003182, A0A841RV69)
  XMP + L-glutamine + ATP + H2O = GMP + L-glutamate + AMP + diphosphate + 2 H(+) [RHEA:11680]

Pathway: GMP biosynthesis (purine metabolism) in Gracilibacillus halotolerans.
